Organism: Gossypium raimondii
Source: PlantRegMap
Method: promoter scan with the factor's binding motif, no further support

Genes with the motif in their promoter (752):
Gorai.012G058100, Gorai.004G021100, Gorai.N002200, Gorai.007G364900, Gorai.002G117300, Gorai.008G296600, Gorai.008G124900, Gorai.001G242800, Gorai.009G343300, Gorai.004G046800, Gorai.002G077800, Gorai.006G253400, Gorai.011G204800, Gorai.003G012300, Gorai.008G213300, Gorai.001G173600, Gorai.010G044700, Gorai.001G025100, Gorai.013G162600, Gorai.013G025600, Gorai.012G085500, Gorai.007G057400, Gorai.005G231400, Gorai.008G005500, Gorai.007G153000,
Gorai.006G084100, Gorai.010G157600, Gorai.004G261800, Gorai.009G332400, Gorai.N004700, Gorai.006G272200, Gorai.005G047100, Gorai.009G279000, Gorai.013G224800, Gorai.009G404600, Gorai.009G142500, Gorai.003G062100, Gorai.004G040900, Gorai.004G009600, Gorai.013G008900, Gorai.012G060400, Gorai.007G028000, Gorai.007G004500, Gorai.N015800, Gorai.013G226900, Gorai.009G261800, Gorai.007G253800, Gorai.011G098800, Gorai.011G095800, Gorai.010G243400,
Gorai.013G186300, Gorai.008G182000, Gorai.007G227500, Gorai.002G247400, Gorai.003G018600, Gorai.008G132400, Gorai.004G123400, Gorai.011G029000, Gorai.003G130200, Gorai.001G259200, Gorai.005G256800, Gorai.013G193500, Gorai.008G279700, Gorai.006G140400, Gorai.003G146800, Gorai.003G018500, Gorai.009G098600, Gorai.013G227800, Gorai.007G009900, Gorai.005G064000, Gorai.012G038700, Gorai.002G132400, Gorai.002G184600, Gorai.008G198800, Gorai.004G048200,
Gorai.011G031900, Gorai.010G155000, Gorai.007G301100, Gorai.002G021500, Gorai.005G017200, Gorai.002G071400, Gorai.008G122900, Gorai.001G251500, Gorai.002G112100, Gorai.008G276200, Gorai.008G262600, Gorai.012G171600, Gorai.002G108100, Gorai.008G058300, Gorai.007G050000, Gorai.003G080900, Gorai.008G167600, Gorai.006G213100, Gorai.007G021700, Gorai.009G034000, Gorai.009G066700, Gorai.010G160300, Gorai.006G072700, Gorai.003G049400, Gorai.011G117100,
Gorai.007G030700, Gorai.007G116600, Gorai.002G106600, Gorai.008G177400, Gorai.001G225500, Gorai.009G041700, Gorai.010G165900, Gorai.009G036400, Gorai.007G251000, Gorai.005G081700, Gorai.011G128500, Gorai.009G385600, Gorai.012G114100, Gorai.006G173400, Gorai.005G267800, Gorai.007G151400, Gorai.012G052600, Gorai.004G156900, Gorai.001G140800, Gorai.007G030300, Gorai.013G246100, Gorai.006G182100, Gorai.003G023100, Gorai.009G037500, Gorai.005G120600,
Gorai.010G039000, Gorai.013G239900, Gorai.001G034400, Gorai.013G052000, Gorai.011G222400, Gorai.012G089200, Gorai.002G121800, Gorai.011G246700, Gorai.001G225000, Gorai.008G216800, Gorai.008G151400, Gorai.007G031100, Gorai.010G211300, Gorai.004G023600, Gorai.002G000100, Gorai.005G038100, Gorai.010G091800, Gorai.001G165700, Gorai.009G195800, Gorai.001G184400, Gorai.007G117700, Gorai.012G171000, Gorai.007G132800, Gorai.007G216600, Gorai.010G150100,
Gorai.004G031800, Gorai.012G084900, Gorai.008G088100, Gorai.006G160500, Gorai.008G200600, Gorai.011G082700, Gorai.006G183200, Gorai.013G101900, Gorai.004G116500, Gorai.001G145400, Gorai.008G072400, Gorai.005G092300, Gorai.010G243000, Gorai.004G274500, Gorai.005G036500, Gorai.002G213300, Gorai.001G109100, Gorai.001G105000, Gorai.005G257800, Gorai.003G055300, Gorai.009G083500, Gorai.013G213600, Gorai.007G203000, Gorai.009G327600, Gorai.013G212000,
Gorai.007G216300, Gorai.011G247700, Gorai.011G042800, Gorai.010G221200, Gorai.006G074900, Gorai.005G253900, Gorai.007G236600, Gorai.007G279800, Gorai.001G257400, Gorai.002G088800, Gorai.011G094800, Gorai.N026700, Gorai.001G053200, Gorai.007G279400, Gorai.010G166700, Gorai.004G009200, Gorai.007G372500, Gorai.007G034100, Gorai.005G199800, Gorai.009G342900, Gorai.011G244300, Gorai.007G169900, Gorai.005G242700, Gorai.001G131200, Gorai.009G125000,
Gorai.013G085100, Gorai.013G125200, Gorai.002G203500, Gorai.011G267200, Gorai.007G311100, Gorai.010G144600, Gorai.002G016800, Gorai.013G008700, Gorai.008G282300, Gorai.009G076400, Gorai.004G250000, Gorai.012G007100, Gorai.010G004800, Gorai.011G025600, Gorai.006G013400, Gorai.006G072500, Gorai.007G035800, Gorai.008G265100, Gorai.003G001800, Gorai.008G085200, Gorai.002G163200, Gorai.009G126000, Gorai.002G159700, Gorai.002G262800, Gorai.002G016400,
Gorai.013G167900, Gorai.003G134100, Gorai.010G150000, Gorai.013G265800, Gorai.009G096100, Gorai.005G117000, Gorai.005G258800, Gorai.007G195200, Gorai.010G095900, Gorai.007G355400, Gorai.008G261400, Gorai.010G168000, Gorai.011G043200, Gorai.001G089700, Gorai.007G013200, Gorai.007G149900, Gorai.006G245400, Gorai.003G173500, Gorai.007G229800, Gorai.002G097300, Gorai.009G322700, Gorai.012G094900, Gorai.009G078500, Gorai.013G160700, Gorai.009G004600,
Gorai.008G141200, Gorai.011G055300, Gorai.009G108100, Gorai.002G077900, Gorai.004G103200, Gorai.004G087200, Gorai.007G316000, Gorai.002G044700, Gorai.009G404800, Gorai.011G292300, Gorai.013G119000, Gorai.004G251600, Gorai.012G118500, Gorai.007G116700, Gorai.009G028900, Gorai.007G158000, Gorai.013G155100, Gorai.010G253800, Gorai.013G106900, Gorai.003G041800, Gorai.009G423100, Gorai.007G194600, Gorai.005G128000, Gorai.009G242600, Gorai.011G266500,
Gorai.008G247200, Gorai.001G090500, Gorai.009G187900, Gorai.011G082000, Gorai.005G124700, Gorai.004G033900, Gorai.007G287900, Gorai.013G117600, Gorai.012G055900, Gorai.009G153200, Gorai.001G156400, Gorai.003G150300, Gorai.004G232300, Gorai.001G260600, Gorai.001G256000, Gorai.012G085700, Gorai.009G104000, Gorai.011G135900, Gorai.007G249800, Gorai.010G017700, Gorai.010G009800, Gorai.009G161400, Gorai.007G311500, Gorai.005G225700, Gorai.003G130400,
Gorai.005G151800, Gorai.003G184500, Gorai.012G093600, Gorai.007G092900, Gorai.011G162800, Gorai.007G312000, Gorai.001G101700, Gorai.003G179100, Gorai.001G212100, Gorai.009G242200, Gorai.009G185000, Gorai.004G068800, Gorai.002G109100, Gorai.013G161700, Gorai.006G273700, Gorai.007G086000, Gorai.009G425900, Gorai.007G093800, Gorai.005G083000, Gorai.012G085800, Gorai.011G116500, Gorai.009G097900, Gorai.011G218800, Gorai.009G293100, Gorai.008G063800,
Gorai.005G089700, Gorai.002G062800, Gorai.004G178800, Gorai.010G042300, Gorai.005G034000, Gorai.004G084400, Gorai.003G135100, Gorai.008G068900, Gorai.003G120300, Gorai.002G086400, Gorai.001G116700, Gorai.002G108900, Gorai.010G075000, Gorai.010G050500, Gorai.009G111600, Gorai.001G042300, Gorai.011G267100, Gorai.003G041600, Gorai.007G082700, Gorai.009G270100, Gorai.004G047000, Gorai.007G284800, Gorai.003G084300, Gorai.009G128200, Gorai.013G037900,
Gorai.012G000900, Gorai.006G029300, Gorai.008G087900, Gorai.009G097100, Gorai.006G041800, Gorai.005G181200, Gorai.012G053100, Gorai.004G045000, Gorai.010G115900, Gorai.008G021500, Gorai.008G076600, Gorai.004G210800, Gorai.011G021800, Gorai.003G107000, Gorai.007G145600, Gorai.009G396800, Gorai.004G231300, Gorai.001G031100, Gorai.013G044200, Gorai.004G182900, Gorai.002G106800, Gorai.008G106700, Gorai.011G057400, Gorai.008G201800, Gorai.009G040000,
Gorai.013G201900, Gorai.011G008900, Gorai.010G149000, Gorai.002G107900, Gorai.004G204300, Gorai.002G140300, Gorai.007G310500, Gorai.009G451100, Gorai.007G363900, Gorai.002G120600, Gorai.007G119400, Gorai.009G426800, Gorai.007G149500, Gorai.001G215200, Gorai.010G217500, Gorai.003G037900, Gorai.006G085800, Gorai.008G140800, Gorai.010G003900, Gorai.007G001300, Gorai.002G202900, Gorai.009G300400, Gorai.003G058000, Gorai.005G129000, Gorai.006G188200,
Gorai.012G000800, Gorai.003G155200, Gorai.007G108300, Gorai.011G144600, Gorai.009G096200, Gorai.003G175100, Gorai.004G157000, Gorai.001G138800, Gorai.013G268700, Gorai.007G302200, Gorai.003G163700, Gorai.006G064700, Gorai.006G212000, Gorai.005G075900, Gorai.004G196200, Gorai.001G056500, Gorai.010G206200, Gorai.008G280600, Gorai.002G063700, Gorai.008G037000, Gorai.003G136200, Gorai.009G153300, Gorai.006G006200, Gorai.008G264300, Gorai.004G245700,
Gorai.007G171400, Gorai.005G250500, Gorai.013G143200, Gorai.013G169100, Gorai.011G234100, Gorai.007G070700, Gorai.012G094600, Gorai.003G172800, Gorai.001G212700, Gorai.013G145900, Gorai.005G126200, Gorai.003G172500, Gorai.008G179500, Gorai.004G145200, Gorai.009G092100, Gorai.001G156900, Gorai.005G157600, Gorai.004G201900, Gorai.002G031200, Gorai.009G030000, Gorai.012G009400, Gorai.009G218300, Gorai.003G182000, Gorai.009G147000, Gorai.009G244500,
Gorai.007G220000, Gorai.011G222200, Gorai.N014700, Gorai.004G118200, Gorai.011G236600, Gorai.004G092300, Gorai.006G120800, Gorai.005G172100, Gorai.013G008500, Gorai.009G448700, Gorai.011G013300, Gorai.010G053300, Gorai.012G083100, Gorai.007G330700, Gorai.011G248200, Gorai.011G257700, Gorai.013G071700, Gorai.002G241800, Gorai.007G050300, Gorai.005G220500, Gorai.007G005000, Gorai.009G211100, Gorai.013G203900, Gorai.007G176500, Gorai.002G112000,
Gorai.003G005000, Gorai.009G034200, Gorai.007G242800, Gorai.008G166300, Gorai.005G244300, Gorai.005G221600, Gorai.002G190100, Gorai.012G106700, Gorai.011G167100, Gorai.004G051100, Gorai.N018700, Gorai.004G177400, Gorai.003G144300, Gorai.009G311000, Gorai.009G116700, Gorai.008G285800, Gorai.007G149400, Gorai.013G204000, Gorai.008G117300, Gorai.009G112700, Gorai.004G053800, Gorai.013G210600, Gorai.002G129800, Gorai.013G007900, Gorai.005G042300,
Gorai.008G230400, Gorai.012G044200, Gorai.008G014200, Gorai.004G215500, Gorai.011G241300, Gorai.005G118200, Gorai.009G275600, Gorai.007G149000, Gorai.008G052800, Gorai.003G173000, Gorai.004G276400, Gorai.004G005200, Gorai.004G201000, Gorai.012G078700, Gorai.005G068300, Gorai.006G037000, Gorai.010G133800, Gorai.007G139600, Gorai.009G187100, Gorai.004G208100, Gorai.006G089100, Gorai.009G287800, Gorai.009G055900, Gorai.002G068700, Gorai.010G206000,
Gorai.002G195400, Gorai.003G171000, Gorai.013G179500, Gorai.012G016800, Gorai.010G078300, Gorai.001G120100, Gorai.009G251300, Gorai.001G148700, Gorai.002G209200, Gorai.005G109500, Gorai.005G269800, Gorai.006G171500, Gorai.001G031000, Gorai.004G168800, Gorai.011G292900, Gorai.005G013000, Gorai.009G118000, Gorai.007G373300, Gorai.009G022200, Gorai.007G292900, Gorai.009G192300, Gorai.009G210600, Gorai.004G124300, Gorai.011G164300, Gorai.002G232700,
Gorai.010G056300, Gorai.002G086200, Gorai.005G212500, Gorai.011G202200, Gorai.004G069200, Gorai.012G089100, Gorai.008G115100, Gorai.001G229700, Gorai.007G358700, Gorai.007G119900, Gorai.004G172700, Gorai.009G418900, Gorai.011G233200, Gorai.005G141700, Gorai.006G207400, Gorai.011G016400, Gorai.007G092300, Gorai.006G012900, Gorai.009G330800, Gorai.002G254900, Gorai.006G197800, Gorai.006G181500, Gorai.001G199400, Gorai.004G065000, Gorai.001G045900,
Gorai.013G165700, Gorai.004G262700, Gorai.001G197100, Gorai.001G089800, Gorai.004G221400, Gorai.002G092000, Gorai.006G115100, Gorai.005G193700, Gorai.002G141500, Gorai.011G247800, Gorai.009G040100, Gorai.005G249700, Gorai.008G013300, Gorai.009G339100, Gorai.005G269600, Gorai.011G153700, Gorai.010G083000, Gorai.008G278800, Gorai.007G045300, Gorai.001G224900, Gorai.012G038500, Gorai.001G195400, Gorai.007G114500, Gorai.008G159700, Gorai.002G046100,
Gorai.001G152900, Gorai.004G206400, Gorai.005G020700, Gorai.003G156600, Gorai.008G248100, Gorai.010G194400, Gorai.007G292400, Gorai.001G153300, Gorai.008G263100, Gorai.006G012800, Gorai.002G149600, Gorai.004G173100, Gorai.005G038600, Gorai.009G238200, Gorai.009G020000, Gorai.001G073900, Gorai.006G080300, Gorai.012G150300, Gorai.010G193800, Gorai.011G239100, Gorai.007G208100, Gorai.011G055200, Gorai.013G062300, Gorai.005G111000, Gorai.001G250000,
Gorai.009G087600, Gorai.005G170700, Gorai.006G209500, Gorai.003G174300, Gorai.001G113400, Gorai.003G182600, Gorai.001G162600, Gorai.009G351500, Gorai.001G178900, Gorai.003G132800, Gorai.007G089200, Gorai.008G026600, Gorai.011G239200, Gorai.009G300300, Gorai.012G003500, Gorai.013G024500, Gorai.013G270300, Gorai.002G253300, Gorai.004G262500, Gorai.005G132400, Gorai.002G177200, Gorai.008G179700, Gorai.001G262400, Gorai.003G182800, Gorai.001G096800,
Gorai.002G162300, Gorai.005G170500, Gorai.013G211700, Gorai.011G032000, Gorai.009G436400, Gorai.010G078900, Gorai.011G255300, Gorai.009G010900, Gorai.007G001600, Gorai.001G273100, Gorai.010G004900, Gorai.008G084500, Gorai.009G432300, Gorai.010G033300, Gorai.001G231400, Gorai.008G123000, Gorai.011G277100, Gorai.012G018800, Gorai.013G215300, Gorai.007G364100, Gorai.010G054800, Gorai.010G027000, Gorai.012G049800, Gorai.007G289000, Gorai.001G017900,
Gorai.005G038000, Gorai.012G064200, Gorai.009G407500, Gorai.011G244500, Gorai.009G395600, Gorai.007G110100, Gorai.N009800, Gorai.004G071200, Gorai.006G006100, Gorai.004G164200, Gorai.001G088900, Gorai.012G180400, Gorai.007G305900, Gorai.001G058400, Gorai.001G203800, Gorai.012G131600, Gorai.011G112200, Gorai.002G118300, Gorai.009G050300, Gorai.005G027400, Gorai.002G169900, Gorai.002G124400, Gorai.004G181100, Gorai.011G135800, Gorai.003G160500,
Gorai.N011900, Gorai.007G093400, Gorai.006G157700, Gorai.012G128600, Gorai.009G240800, Gorai.012G101000, Gorai.010G179800, Gorai.005G064100, Gorai.004G029000, Gorai.013G163200, Gorai.001G076100, Gorai.013G220700, Gorai.001G260200, Gorai.009G393500, Gorai.013G185500, Gorai.002G179300, Gorai.009G223100, Gorai.002G200500, Gorai.002G249800, Gorai.013G145800, Gorai.009G057200, Gorai.010G134400, Gorai.007G247200, Gorai.005G182000, Gorai.004G108200,
Gorai.004G230200, Gorai.005G141800, Gorai.001G066200, Gorai.013G146800, Gorai.012G108800, Gorai.008G260700, Gorai.011G045700, Gorai.009G078100, Gorai.008G226900, Gorai.007G177000, Gorai.001G146000, Gorai.004G003500, Gorai.006G244800, Gorai.010G173400, Gorai.004G236800, Gorai.007G339100, Gorai.012G007000, Gorai.011G099800, Gorai.009G234800, Gorai.008G216100, Gorai.011G035000, Gorai.007G056900, Gorai.001G120400, Gorai.003G130300, Gorai.001G215700,
Gorai.008G172700, Gorai.012G013500

Regulon: Gorai.012G007000 targets
